L-threonine biosynthesis in Occultella aeris

Class: Amino-acid biosynthesis. Proteins placed by automatic annotation (unreviewed entries).

Sub-pathway: L-threonine from L-aspartate
Step 1 of 5: aspartate kinase (EC 2.7.2.4). Genes: ask (HALOF300_01574, A0A7M4DHH7)
  L-aspartate + ATP = 4-phospho-L-aspartate + ADP [RHEA:23776]
Step 2 of 5: aspartate-semialdehyde dehydrogenase (EC 1.2.1.11). Genes: asd (HALOF300_01573, A0A7M4DHH6)
  L-aspartate 4-semialdehyde + phosphate + NADP(+) = 4-phospho-L-aspartate + NADPH + H(+) [RHEA:24284]
Step 3 of 5: homoserine dehydrogenase (EC 1.1.1.3). Genes: hom (HALOF300_03399, A0A7M4DMM3)
  L-homoserine + NAD(+) = L-aspartate 4-semialdehyde + NADH + H(+) [RHEA:15757]
  L-homoserine + NADP(+) = L-aspartate 4-semialdehyde + NADPH + H(+) [RHEA:15761]
Step 4 of 5: homoserine kinase (EC 2.7.1.39). Genes: thrB_2 (HALOF300_03401, A0A7M4DMM5)
  L-homoserine + ATP = O-phospho-L-homoserine + ADP + H(+) [RHEA:13985]
Step 5 of 5: threonine synthase (EC 4.2.3.1). Genes: thrC (HALOF300_03400, A0A7M4DMM4)
  O-phospho-L-homoserine + H2O = L-threonine + phosphate [RHEA:10840]
